Glycogen biosynthesis in Neomonachus schauinslandi

Class: Glycan biosynthesis. Proteins placed by automatic annotation (unreviewed entries).

Member: glycogen(starch) synthase (EC 2.4.1.11). Genes: GYS1 (A0A2Y9GCY2), GYS2 (A0A2Y9H3V2)
  [(1->4)-alpha-D-glucosyl](n) + UDP-alpha-D-glucose = [(1->4)-alpha-D-glucosyl](n+1) + UDP + H(+) [RHEA:18549]
Member: UTP--glucose-1-phosphate uridylyltransferase (EC 2.7.7.9). Genes: UGP2 (A0A2Y9HTA4)
  alpha-D-glucose 1-phosphate + UTP + H(+) = UDP-alpha-D-glucose + diphosphate [RHEA:19889]
